Riboflavin biosynthesis in Cryobacterium lyxosi

Class: Cofactor biosynthesis. Proteins placed by automatic annotation (unreviewed entries).

Sub-pathway: 2-hydroxy-3-oxobutyl phosphate from D-ribulose 5-phosphate
Step 1 of 1: 3,4-dihydroxy-2-butanone-4-phosphate synthase (EC 4.1.99.12); GTP cyclohydrolase II (EC 3.5.4.25). Genes: ribA (E3T27_10860, A0A4R8ZE89)
  D-ribulose 5-phosphate = (2S)-2-hydroxy-3-oxobutyl phosphate + formate + H(+) [RHEA:18457]
  GTP + 4 H2O = 2,5-diamino-6-hydroxy-4-(5-phosphoribosylamino)-pyrimidine + formate + 2 phosphate + 3 H(+) [RHEA:23704]

Sub-pathway: 5-amino-6-(D-ribitylamino)uracil from GTP
Step 1 of 4: GTP cyclohydrolase II (EC 3.5.4.25). Genes: ribA (E3T27_16325, A0A4R8Z7X2)
  GTP + 4 H2O = 2,5-diamino-6-hydroxy-4-(5-phosphoribosylamino)-pyrimidine + formate + 2 phosphate + 3 H(+) [RHEA:23704]
Step 2 of 4: diaminohydroxyphosphoribosylaminopyrimidine deaminase (EC 3.5.4.26); 5-amino-6-(5-phosphoribosylamino)uracil reductase (EC 1.1.1.193). Genes: ribD (E3T27_10850, A0A4R8ZDJ2)
  2,5-diamino-6-hydroxy-4-(5-phosphoribosylamino)-pyrimidine + H2O + H(+) = 5-amino-6-(5-phospho-D-ribosylamino)uracil + NH4(+) [RHEA:21868]
  5-amino-6-(5-phospho-D-ribitylamino)uracil + NADP(+) = 5-amino-6-(5-phospho-D-ribosylamino)uracil + NADPH + H(+) [RHEA:17845]

Sub-pathway: riboflavin from 2-hydroxy-3-oxobutyl phosphate and 5-amino-6-(D-ribitylamino)uracil
Step 1 of 2: 6,7-dimethyl-8-ribityllumazine synthase (EC 2.5.1.78). Genes: ribH (E3T27_10865, A0A4R8ZGI1)
  (2S)-2-hydroxy-3-oxobutyl phosphate + 5-amino-6-(D-ribitylamino)uracil = 6,7-dimethyl-8-(1-D-ribityl)lumazine + phosphate + 2 H2O + H(+) [RHEA:26152]
